L-methionine biosynthesis via de novo pathway in Wenzhouxiangella limi

Class: Amino-acid biosynthesis. Proteins placed by automatic annotation (unreviewed entries).

Sub-pathway: L-homoserine from L-aspartate
Step 1 of 3: aspartate kinase (EC 2.7.2.4). Genes: G3I74_08005 (A0A845V360)
  L-aspartate + ATP = 4-phospho-L-aspartate + ADP [RHEA:23776]
Step 1 of 3: aspartate kinase (EC 2.7.2.4); homoserine dehydrogenase (EC 1.1.1.3). Genes: thrA (G3I74_15115, A0A845V441)
  L-aspartate + ATP = 4-phospho-L-aspartate + ADP [RHEA:23776]
  L-homoserine + NAD(+) = L-aspartate 4-semialdehyde + NADH + H(+) [RHEA:15757]
  L-homoserine + NADP(+) = L-aspartate 4-semialdehyde + NADPH + H(+) [RHEA:15761]
Step 2 of 3: aspartate-semialdehyde dehydrogenase (EC 1.2.1.11). Genes: asd (G3I74_13330, A0A845V293)
  L-aspartate 4-semialdehyde + phosphate + NADP(+) = 4-phospho-L-aspartate + NADPH + H(+) [RHEA:24284]

Sub-pathway: L-methionine from L-homocysteine (MetH route)
Step 1 of 1: methionine synthase (EC 2.1.1.13). Genes: metH (G3I74_14375, A0A845VAJ4)
  (6S)-5-methyl-5,6,7,8-tetrahydrofolate + L-homocysteine = (6S)-5,6,7,8-tetrahydrofolate + L-methionine [RHEA:11172]

Sub-pathway: O-acetyl-L-homoserine from L-homoserine
Step 1 of 1: homoserine O-acetyltransferase (EC 2.3.1.31). Genes: metX (G3I74_00230, A0A845UWG3)
  L-homoserine + acetyl-CoA = O-acetyl-L-homoserine + CoA [RHEA:13701]

Not placed at a step:
Other members. Genes: G3I74_11930 (A0A845VGV6)
